# Base excision repair - Streptococcus lutetiensis
KEGG pathway slu03410
Organism: Streptococcus lutetiensis (Prokaryotes > Bacteria > Bacilli > Streptococcus)
Genes are placed on KEGG's reference pathway by orthology. The organism may not use every step.
Class: Genetic Information Processing > Replication and repair

Genes
KE3_0715: nth, endonuclease III [K10773; EC 3.2.2.-, 4.2.99.18]
KE3_0801: uracil-DNA glycosylase [K03648; EC 3.2.2.27]
KE3_1771: A/G-specific adenine glycosylase [K03575; EC 3.2.2.31]
KE3_1539: formamidopyrimidine-DNA glycosylase [K10563; EC 3.2.2.23, 4.2.99.18]
KE3_1959: putative 3-methyl-adenine DNA glycosylase I [K01246; EC 3.2.2.20]
KE3_1576: 3'-exo-deoxyribonuclease [K01142; EC 3.1.11.2]
KE3_1916: DNA polymerase I [K02335; EC 2.7.7.7]
KE3_0710: single strand DNA-specific exonuclease [K07462; EC 3.1.-.-]
KE3_0682: NAD-dependent DNA ligase LigA [K01972; EC 6.5.1.2]
